NAD(+) biosynthesis in Salinicoccus cyprini

Class: Cofactor biosynthesis. Proteins placed by automatic annotation (unreviewed entries).

Sub-pathway: iminoaspartate from L-aspartate (dehydrogenase route)
Step 1 of 1: aspartate dehydrogenase (EC 1.4.1.21). Genes: nadX (FO441_01365, A0A558AXG5)
  L-aspartate + NADP(+) + H2O = oxaloacetate + NH4(+) + NADPH + H(+) [RHEA:11784]
  L-aspartate + NAD(+) + H2O = oxaloacetate + NH4(+) + NADH + H(+) [RHEA:11788]

Sub-pathway: nicotinate D-ribonucleotide from nicotinate
Step 1 of 1: nicotinate phosphoribosyltransferase (EC 6.3.4.21). Genes: FO441_08175 (A0A558AU10)
  5-phospho-alpha-D-ribose 1-diphosphate + nicotinate + ATP + H2O = nicotinate beta-D-ribonucleotide + ADP + phosphate + diphosphate [RHEA:36163]

Sub-pathway: deamido-NAD(+) from nicotinate D-ribonucleotide
Step 1 of 1: nicotinate-nucleotide adenylyltransferase (EC 2.7.7.18). Genes: nadD (FO441_03475, A0A558AYN6)
  nicotinate beta-D-ribonucleotide + ATP + H(+) = deamido-NAD(+) + diphosphate [RHEA:22860]

Sub-pathway: NAD(+) from deamido-NAD(+) (ammonia route)
Step 1 of 1: NAD(+) synthase (EC 6.3.1.5). Genes: nadE (FO441_08170, A0A558ATT6)
  deamido-NAD(+) + NH4(+) + ATP = AMP + diphosphate + NAD(+) + H(+) [RHEA:21188]

Sub-pathway: quinolinate from L-kynurenine
Step 2 of 3: kynureninase (EC 3.7.1.3). Genes: kynU (FO441_07685, A0A558AVK0)
  3-hydroxy-L-kynurenine + H2O = 3-hydroxyanthranilate + L-alanine + H(+) [RHEA:25143]
  L-kynurenine + H2O = anthranilate + L-alanine + H(+) [RHEA:16813]
